Bacteriochlorophyll biosynthesis (light-independent) in Roseovarius nanhaiticus

Class: Porphyrin-containing compound metabolism. Proteins placed by automatic annotation (unreviewed entries).

Member: ferredoxin:protochlorophyllide reductase (ATP-dependent) (EC 1.3.7.7). Genes: bchB (SAMN05421666_3011, A0A1N7HGK1), bchL (SAMN05421666_3013, A0A1N7HGK6), bchN (SAMN05421666_3010, A0A1N7HGW2)
  chlorophyllide a + oxidized 2[4Fe-4S]-[ferredoxin] + 2 ADP + 2 phosphate = protochlorophyllide a + reduced 2[4Fe-4S]-[ferredoxin] + 2 ATP + 2 H2O [RHEA:28202]
Member: magnesium-protoporphyrin IX monomethyl ester (oxidative) cyclase (EC 1.14.13.81). Genes: acsF (SAMN05421666_3020, A0A1N7HGQ0)
  Mg-protoporphyrin IX 13-monomethyl ester + 3 NADPH + 3 O2 + 2 H(+) = 3,8-divinyl protochlorophyllide a + 3 NADP(+) + 5 H2O [RHEA:33235]
